Selenocysteinyl-tRNA(Sec) biosynthesis in Sebaldella termitidis ATCC 33386

Class: Aminoacyl-tRNA biosynthesis. Proteins placed by automatic annotation (unreviewed entries).

Sub-pathway: L-seryl-tRNA(Sec) from L-serine and tRNA(Sec)
Step 1 of 1: serine--tRNA ligase (EC 6.1.1.11). Genes: serS (Sterm_2031, D1AJJ8)
  tRNA(Sec) + L-serine + ATP = L-seryl-tRNA(Sec) + AMP + diphosphate + H(+) [RHEA:42580]
  tRNA(Ser) + L-serine + ATP = L-seryl-tRNA(Ser) + AMP + diphosphate + H(+) [RHEA:12292]
